Folate Metabolism in Phaeospirillum molischianum DSM 120
Subsystem of EMBL GEMs Phaeospirillum molischianum DSM 120, a genome-scale metabolic model of Phaeospirillum molischianum DSM 120. It holds 12 reactions and 6 genes.
The model file names no subsystems; reactions are grouped by the subsystem or pathway that their identifiers have in BiGG, VMH, KEGG or MetaCyc, so a group may be only a fragment of its pathway.

1. Glycolaldehyde dehydrogenase (GCALDD), EC 1.2.1.21
   Glycolaldehyde + H2O + Nicotinamide adenine dinucleotide -> Glycolate + 2 H+ + Nicotinamide adenine dinucleotide - reduced  (cytosol)

2. Methylenetetrahydrofolate dehydrogenase (NADP) (MTHFD), EC 1.5.1.5
   5,10-Methylenetetrahydrofolate + Nicotinamide adenine dinucleotide phosphate <-> 5,10-Methenyltetrahydrofolate + Nicotinamide adenine dinucleotide phosphate - reduced  (cytosol)
   Genes: WP_002729436.1

3. Methenyltetrahydrofolate cyclohydrolase (MTHFC), EC 3.5.4.9
   H2O + 5,10-Methenyltetrahydrofolate <-> 10-Formyltetrahydrofolate + H+  (cytosol)
   Genes: WP_002729436.1

4. Formyltetrahydrofolate deformylase (FTHFD), EC 3.5.1.10
   10-Formyltetrahydrofolate + H2O -> Formate + H+ + 5,6,7,8-Tetrahydrofolate  (cytosol)
   Genes: WP_002728631.1

5. Tetrahydrofolate aminomethyltransferase (THFAT), EC 2.1.2.10
   H2O + 5,10-Methenyltetrahydrofolate -> 5-Formyltetrahydrofolate + H+  (cytosol)
   Genes: WP_002729750.1

6. Aminomethyltransferase (FOMETRi), EC 2.1.2.10
   5-Formyltetrahydrofolate + H+ -> H2O + 5,10-Methenyltetrahydrofolate  (cytosol)
   Genes: WP_002725997.1

7. 5 formethyltetrahydrofolate cyclo ligase (FTHFCL), EC 6.3.3.2
   5-Formyltetrahydrofolate + ATP -> ADP + 5,10-Methenyltetrahydrofolate + Phosphate  (cytosol)
   Genes: WP_002725997.1

8. 5-Formyltetrahydrofolate (GLUFT), EC 2.1.2.5
   5-Formyltetrahydrofolate + L-Glutamate + H+ -> 5,6,7,8-Tetrahydrofolate + N-Formyl-L-glutamate  (cytosol)

9. 5,10-methylenetetrahydrofolate reductase (NADH) (MTHFR2), EC 1.5.1.20
   2 H+ + 5,10-Methylenetetrahydrofolate + Nicotinamide adenine dinucleotide - reduced -> 5-Methyltetrahydrofolate + Nicotinamide adenine dinucleotide  (cytosol)
   Genes: WP_002728244.1

10. 5,10-methylenetetrahydrofolate reductase (NADH) (MTHFR2_1), EC 1.5.1.20
   H+ + 5,10-Methylenetetrahydrofolate + Nicotinamide adenine dinucleotide - reduced -> 5-Methyltetrahydrofolate + Nicotinamide adenine dinucleotide  (cytosol)
   Genes: WP_002728244.1

11. Dihydrofolate reductase (DHFOR2)
   7,8-Dihydrofolate + Nicotinamide adenine dinucleotide phosphate <-> Nicotinamide adenine dinucleotide phosphate - reduced + Folate  (cytosol)

12. Folate reductase (FOLR2), EC 1.5.1.3
   Nicotinamide adenine dinucleotide phosphate - reduced + Folate -> 7,8-Dihydrofolate + Nicotinamide adenine dinucleotide phosphate  (cytosol)
   Genes: WP_002726528.1

Genes: WP_002726528.1, WP_002725997.1, WP_002728631.1, WP_002729436.1, WP_002728244.1, WP_002729750.1